Organism: Thalassarche chlororhynchos. Proteins placed by automatic annotation (unreviewed entries).

Sub-pathway: D-glyceraldehyde 3-phosphate and acetaldehyde from 2-deoxy-alpha-D-ribose 1-phosphate
Step 2 of 2: deoxyribose-phosphate aldolase (EC 4.1.2.4). Genes: Dera (THACHL_R01022, A0A7L3JBU8)
  2-deoxy-D-ribose 5-phosphate = D-glyceraldehyde 3-phosphate + acetaldehyde [RHEA:12821]

Pathway: 2-deoxy-D-ribose 1-phosphate degradation (carbohydrate degradation) in Thalassarche chlororhynchos.
